Pathway: Linoleic acid metabolism - Anguilla anguilla (European eel)
KEGG pathway aang00591
Organism: Anguilla anguilla (European eel) (Eukaryotes > Animals > Fishes > other Teleostei)
Derived from the reference map by orthology, which does not show that the pathway is active here.
Class: Metabolism > Lipid metabolism

## Reactions
- Phosphatidylcholine => Linoleate. Phosphatidylcholine + H2O <=> 1-Acyl-sn-glycero-3-phosphocholine + Linoleate (R07064, EC 3.1.1.4). Catalysed by secretory phospholipase A2: 118206214, proca1 (118210292), pla2g3 (118212276), 118213221, zgc:92162 (118216871), pla2g12b (118218149), 118221580, 118221669, pla2g12a (118227256), pla2g1b (118237576), 118237578, 118237579; phospholipase B1, membrane-associated: 118222237, si:dkey-177p2.18 (118226007), 118228831; cytosolic phospholipase A2: pla2g4ab (118225096), pla2g4aa (118230091), 118233574, 118233579; calcium-independent phospholipase A2: pla2g6 (118220923); HRAS-like suppressor 3: plaat1l (118221212), 118223241, 118223242.
